Pathway: Riboflavin metabolism - Dolichospermum sp. UHCC 0315A
KEGG pathway dou00740
Organism: Dolichospermum sp. UHCC 0315A (Prokaryotes > Bacteria > Cyanobacteriota > Dolichospermum)
Projected from a reference pathway through KEGG orthologs, so not all of it need apply to this organism.
Class: Metabolism > Metabolism of cofactors and vitamins

[Riboflavin biosynthesis, plants and bacteria, GTP => riboflavin/FMN/FAD (module M00125, partly present)]
(1) GTP => 2,5-Diamino-6-(5-phospho-D-ribosylamino)pyrimidin-4(3H)-one. GTP + 4 H2O <=> Formate + 2,5-Diamino-6-(5-phospho-D-ribosylamino)pyrimidin-4(3H)-one + 2 Orthophosphate (R00425, EC 3.5.4.25). Catalysed by 3,4-dihydroxy 2-butanone 4-phosphate synthase / GTP cyclohydrolase II: ribBA (BMF77_00380).
(2) 2,5-Diamino-6-(5-phospho-D-ribosylamino)pyrimidin-4(3H)-one => 5-Amino-6-(5'-phosphoribosylamino)uracil. 2,5-Diamino-6-(5-phospho-D-ribosylamino)pyrimidin-4(3H)-one + H2O <=> 5-Amino-6-(5'-phosphoribosylamino)uracil + Ammonia (R03459, EC 3.5.4.26). Catalysed by diaminohydroxyphosphoribosylaminopyrimidine deaminase / 5-amino-6-(5-phosphoribosylamino)uracil reductase: ribD_2 (BMF77_04663).
(3) 5-Amino-6-(5'-phosphoribosylamino)uracil => 5-Amino-6-(5'-phospho-D-ribitylamino)uracil. 5-Amino-6-(5'-phospho-D-ribitylamino)uracil + NADP+ <=> 5-Amino-6-(5'-phosphoribosylamino)uracil + NADPH + H+ (R03458, EC 1.1.1.193). Catalysed by diaminohydroxyphosphoribosylaminopyrimidine deaminase / 5-amino-6-(5-phosphoribosylamino)uracil reductase: ribD_2.
(4) 5-Amino-6-(5'-phospho-D-ribitylamino)uracil => 5-Amino-6-(1-D-ribitylamino)uracil. Reaction R07280. No gene is listed for this step.
(5) New starting compound: D-Ribulose 5-phosphate => L-3,4-Dihydroxybutan-2-one 4-phosphate. D-Ribulose 5-phosphate <=> L-3,4-Dihydroxybutan-2-one 4-phosphate + Formate (R07281, EC 4.1.99.12). Catalysed by 3,4-dihydroxy 2-butanone 4-phosphate synthase / GTP cyclohydrolase II: ribBA.
(6) 5-Amino-6-(1-D-ribitylamino)uracil + L-3,4-Dihydroxybutan-2-one 4-phosphate => 6,7-Dimethyl-8-(D-ribityl)lumazine. 5-Amino-6-(1-D-ribitylamino)uracil + L-3,4-Dihydroxybutan-2-one 4-phosphate <=> 6,7-Dimethyl-8-(D-ribityl)lumazine + 2 H2O + Orthophosphate (R04457, EC 2.5.1.78). Catalysed by 6,7-dimethyl-8-ribityllumazine synthase: ribH (BMF77_02200).
(7) 6,7-Dimethyl-8-(D-ribityl)lumazine => Riboflavin. 2 6,7-Dimethyl-8-(D-ribityl)lumazine <=> Riboflavin + 5-Amino-6-(1-D-ribitylamino)uracil (R00066, EC 2.5.1.9). Catalysed by riboflavin synthase: ribE (BMF77_03872).
(8) Riboflavin => FMN. ATP + Riboflavin <=> ADP + FMN (R00549, EC 2.7.1.26). Catalysed by riboflavin kinase / FMN adenylyltransferase: ribF (BMF77_00774).
(9) FMN => FAD. ATP + FMN <=> Diphosphate + FAD (R00161, EC 2.7.7.2). Catalysed by riboflavin kinase / FMN adenylyltransferase: ribF.

[Further reactions]
Dimethylallyl phosphate + Reduced FMN => Prenylated FMNH2. Dimethylallyl phosphate + Reduced FMN <=> Prenylated FMNH2 + Orthophosphate (R11225, EC 2.5.1.129). Catalysed by flavin prenyltransferase: ubiX (BMF77_03601).
FMN => Reduced FMN. Reduced FMN + NADP+ <=> FMN + NADPH + H+ (R05706, EC 1.5.1.38). Catalysed by FMN reductase: ssuE (BMF77_01719).
Dimethylallyl diphosphate => Dimethylallyl phosphate. Dimethylallyl diphosphate + H2O <=> Dimethylallyl phosphate + Orthophosphate (R12896, EC 3.6.1.-). Catalysed by ADP-ribose diphosphatase: nudF (BMF77_00713).
